Organism: Homo sapiens. Proteins placed by automatic annotation (unreviewed entries).

Sub-pathway: L-cysteine from L-homocysteine and L-serine
Step 1 of 2: cystathionine beta-synthase (EC 4.2.1.22). Genes: B7Z2D6, B7Z6W5, DKFZp727E011 (Q9NTF0)
  L-homocysteine + L-serine = L,L-cystathionine + H2O [RHEA:10112]

Pathway: L-cysteine biosynthesis (amino-acid biosynthesis) in Homo sapiens.
